Photosynthesis > calvin cycle > ribulose-1,5-bisphosphat carboxylase/oxygenase (RuBisCo) activity > RuBisCo regulation > xylulose-1,5-bisphosphate phosphatase (CbbY)
Amborella trichopoda, MapMan bin assignment (PLAZA 5.0)

Identifier: 1.2.1.3.3
Parent bin: Photosynthesis > calvin cycle > ribulose-1,5-bisphosphat carboxylase/oxygenase (RuBisCo) activity > RuBisCo regulation

Genes assigned to this bin (1):
- ATR0824G037
